D-glycero-D-manno-heptose 7-phosphate biosynthesis in Paraburkholderia phenazinium

Class: Carbohydrate biosynthesis. Proteins placed by automatic annotation (unreviewed entries).

Sub-pathway: D-glycero-alpha-D-manno-heptose 7-phosphate and D-glycero-beta-D-manno-heptose 7-phosphate from sedoheptulose 7-phosphate
Step 1 of 1: D-sedoheptulose-7-phosphate isomerase (EC 5.3.1.28). Genes: gmhA (SAMN05444165_6150, A0A1N6L6A6), gmhA (SAMN05444165_7212, A0A1N6LGK3)
  2 D-sedoheptulose 7-phosphate = D-glycero-alpha-D-manno-heptose 7-phosphate + D-glycero-beta-D-manno-heptose 7-phosphate [RHEA:27489]
